Protein export - Bacterium AB1
KEGG pathway baab03060
Organism: Bacterium AB1 (Prokaryotes > Bacteria > unclassified Bacteria)
Genes are placed on KEGG's reference pathway by orthology. The organism may not use every step.
Only part of this genome's gene assignments is listed here.
Class: Genetic Information Processing > Folding, sorting and degradation

The protein export is the active transport of proteins from the cytoplasm to the exterior of the cell, or to the periplasmic compartment in Gram-negative bacteria. The sec dependent pathway is the general protein export system that transports newly synthesized proteins into or across the cell membrane. The translocation channel is formed from a conserved trimeric membrane protein complex, called the Sec61/SecY complex. The twin-arginine translocation (Tat) pathway is another protein transport system that transports folded proteins in bacteria, archaea, and chloroplasts. Many Tat systems comprise three functionally different membrane proteins, TatA, TatB, and TatC, but TatA and TatE seem to have overlapping functions, with TatA having by far the more important role.

Genes:
  secA (AB837_00367): preprotein translocase subunit SecA [K03070; EC 7.4.2.8]
  secY (AB837_00146): preprotein translocase subunit SecY [K03076]
